Pathway: Steroid degradation - Streptomyces caniscabiei
KEGG pathway scae00984
Organism: Streptomyces caniscabiei (Prokaryotes > Bacteria > Actinomycetota > Streptomyces)
Projected from a reference pathway through KEGG orthologs, so not all of it need apply to this organism.
Class: Metabolism > Xenobiotics biodegradation and metabolism

Reactions:
  Cholesterol => Cholest-4-en-3-one. Cholesterol + Oxygen <=> Cholest-4-en-3-one + Hydrogen peroxide (R01459, EC 1.1.3.6). Catalysed by cholesterol oxidase: IHE65_17045, IHE65_33120.
  Cholest-4-en-3-one => Delta4-Dafachronic acid. Cholest-4-en-3-one + 6 Reduced ferredoxin + 6 H+ + 3 Oxygen <=> Delta4-Dafachronic acid + 6 Oxidized ferredoxin + 4 H2O (R11357, EC 1.14.15.29). Catalysed by cholest-4-en-3-one 26-monooxygenase: IHE65_31785.
  Androstenedione => Androsta-1,4-diene-3,17-dione. Androstenedione + Acceptor <=> Androsta-1,4-diene-3,17-dione + Reduced acceptor (R09884, EC 1.3.99.4). Catalysed by 3-oxosteroid 1-dehydrogenase: kstD (IHE65_31015).
  3-Hydroxy-9,10-secoandrosta-1,3,5(10)-triene-9,17-dione => 3,4-Dihydroxy-9,10-secoandrosta-1,3,5(10)-triene-9,17-dione. 3-Hydroxy-9,10-secoandrosta-1,3,5(10)-triene-9,17-dione + Reduced FMN + Oxygen <=> 3,4-Dihydroxy-9,10-secoandrosta-1,3,5(10)-triene-9,17-dione + FMN + H2O (R09819, EC 1.14.14.12). Catalysed by 3-hydroxy-9,10-secoandrosta-1,3,5(10)-triene-9,17-dione monooxygenase reductase component: IHE65_25370.
  3,4-Dihydroxy-9,10-secoandrosta-1,3,5(10)-triene-9,17-dione => 3-Hydroxy-5,9,17-trioxo-4,5:9,10-disecoandrosta-1(10),2-dien-4-oate. 3,4-Dihydroxy-9,10-secoandrosta-1,3,5(10)-triene-9,17-dione + Oxygen <=> 3-Hydroxy-5,9,17-trioxo-4,5:9,10-disecoandrosta-1(10),2-dien-4-oate (R04597, EC 1.13.11.25). Catalysed by 3,4-dihydroxy-9,10-secoandrosta-1,3,5(10)-triene-9,17-dione 4,5-dioxygenase: IHE65_42050, IHE65_04670.
  3-[(3aS,4S,7aS)-7a-Methyl-1,5-dioxo-octahydro-1H-inden-4-yl]propanoate => 3-[(3aS,4S,7aS)-7a-Methyl-1,5-dioxo-octahydro-1H-inden-4-yl]propanoyl-CoA. ATP + 3-[(3aS,4S,7aS)-7a-Methyl-1,5-dioxo-octahydro-1H-inden-4-yl]propanoate + CoA <=> AMP + Diphosphate + 3-[(3aS,4S,7aS)-7a-Methyl-1,5-dioxo-octahydro-1H-inden-4-yl]propanoyl-CoA (R10769, EC 6.2.1.41). Catalysed by HIP---CoA ligase: IHE65_25495.
